A KEGG organism pathway
Organism: Lutra lutra (Eurasian river otter) (Eukaryotes > Animals > Mammals > Carnivora)
Genes are placed on KEGG's reference pathway by orthology. The organism may not use every step.

## Genes
* CFTR (125081083): cystic fibrosis transmembrane conductance regulator isoform X1 [K05031; EC 5.6.1.6]
* ABCC8 (125078210): ATP-binding cassette sub-family C member 8 isoform X1 [K05032]
* ABCC9 (125106355): ATP-binding cassette sub-family C member 9 isoform X1 [K05033]
* ABCA1 (125083984): phospholipid-transporting ATPase ABCA1 isoform X1 [K05641]
* ABCA2 (125083479): ATP-binding cassette sub-family A member 2 isoform X1 [K05642]
* ABCA3 (125090386): phospholipid-transporting ATPase ABCA3 isoform X1 [K05643]
* 125090540: phospholipid-transporting ATPase ABCA3-like [K05643]
* 125090549: phospholipid-transporting ATPase ABCA3-like [K05643]
* 125091001: phospholipid-transporting ATPase ABCA3-like isoform X1 [K05643]
* 125091113: LOW QUALITY PROTEIN: ATP-binding cassette sub-family A member 17-like [K05643]
* ABCA4 (125098654): retinal-specific phospholipid-transporting ATPase ABCA4 [K05644]
* ABCA7 (125087260): LOW QUALITY PROTEIN: phospholipid-transporting ATPase ABCA7-like [K05645]
* ABCA12 (125096095): glucosylceramide transporter ABCA12 [K05646]
* ABCA13 (125081289): ATP-binding cassette sub-family A member 13-like [K05647]
* ABCA5 (125087328): cholesterol transporter ABCA5 [K05648]
* 125087310: ATP-binding cassette sub-family A member 6-like isoform X1 [K05649]
* ABCA8 (125086942): ABC-type organic anion transporter ABCA8-like isoform X1 [K05650]
* ABCA9 (125086941): ATP-binding cassette sub-family A member 9-like [K05651]
* TAP1 (125103272): antigen peptide transporter 1-like [K05653; EC 7.4.2.14]
* TAP2 (125103273): antigen peptide transporter 2-like isoform X1 [K05654; EC 7.4.2.14]
* ABCB8 (125081332): mitochondrial potassium channel ATP-binding subunit-like isoform X1 [K05655]
* ABCB9 (125082220): ABC-type oligopeptide transporter ABCB9 isoform X1 [K05656]
* ABCB10 (125084318): ATP-binding cassette sub-family B member 10, mitochondrial-like isoform X1 [K05657]
* 125080471: ATP-dependent translocase ABCB1 isoform X1 [K05658; EC 7.6.2.2]
* ABCB4 (125080472): phosphatidylcholine translocator ABCB4 isoform X1 [K05659; EC 7.6.2.2]
* ABCB5 (125080733): LOW QUALITY PROTEIN: ATP-binding cassette sub-family B member 5-like [K05660]
* ABCB6 (125095103): ATP-binding cassette sub-family B member 6 isoform X1 [K05661]
* ABCB11 (125096036): bile salt export pump isoform X1 [K05664]
* ABCC1 (125091052): multidrug resistance-associated protein 1 [K05665; EC 7.6.2.3]
* ABCC2 (125084727): ATP-binding cassette sub-family C member 2-like [K05666]
* ABCC3 (125087076): ATP-binding cassette sub-family C member 3-like isoform X1 [K05667]
* ABCC5 (125101066): ATP-binding cassette sub-family C member 5 isoform X1 [K05668]
* ABCC6 (125091053): ATP-binding cassette sub-family C member 6-like isoform X1 [K05669]
* 125095563: multidrug resistance-associated protein 1-like isoform X1 [K05670]
* 125089879: ATP-binding cassette sub-family C member 11 isoform X1 [K05671]
* ABCC4 (125094759): ATP-binding cassette sub-family C member 4 isoform X1 [K05673]
* ABCC10 (125102679): ATP-binding cassette sub-family C member 10 isoform X1 [K05674]
* ABCD1 (125091299): ATP-binding cassette sub-family D member 1 [K05675; EC 7.6.2.4]
* ABCD2 (125107377): ATP-binding cassette sub-family D member 2 isoform X1 [K05676; EC 7.6.2.4]
* ABCD3 (125097955): ATP-binding cassette sub-family D member 3 isoform X1 [K05677; EC 7.6.2.4]
* ABCD4 (125104994): lysosomal cobalamin transporter ABCD4 isoform X1 [K05678; EC 7.6.2.8]
* ABCG1 (125093847): ATP-binding cassette sub-family G member 1 isoform X1 [K05679]
* ABCG4 (125080089): ATP-binding cassette sub-family G member 4 isoform X1 [K05680]
* ABCG2 (125093155): broad substrate specificity ATP-binding cassette transporter ABCG2 [K05681]
* ABCG5 (125108734): ATP-binding cassette sub-family G member 5-like [K05683]
* ABCG8 (125108733): ATP-binding cassette sub-family G member 8-like isoform X1 [K05684]
* DEFB1 (125090788): beta-defensin 1-like [K23125]

The pathway described above: ABC transporters - Lutra lutra (Eurasian river otter)
KEGG pathway llv02010
Class: Environmental Information Processing > Membrane transport

The ATP-binding cassette (ABC) transporters form one of the largest known protein families, and are widespread in bacteria, archaea, and eukaryotes. They couple ATP hydrolysis to active transport of a wide variety of substrates such as ions, sugars, lipids, sterols, peptides, proteins, and drugs. The structure of a prokaryotic ABC transporter usually consists of three components; typically two integral membrane proteins each having six transmembrane segments, two peripheral proteins that bind and hydrolyze ATP, and a periplasmic (or lipoprotein) substrate-binding protein. Many of the genes for the three components form operons as in fact observed in many bacterial and archaeal genomes. On the other hand, in a typical eukaryotic ABC transporter, the membrane spanning protein and the ATP-binding protein are fused, forming a multi-domain protein with the membrane-spanning domain (MSD) and the nucleotide-binding domain (NBD).
